Galactose metabolism in Henriciella mobilis

Class: Carbohydrate metabolism. Proteins placed by automatic annotation (unreviewed entries).

Member: UDP-glucose 4-epimerase (EC 5.1.3.2). Genes: galE (D1223_04955, A0A399RHM4)
  UDP-alpha-D-glucose = UDP-alpha-D-galactose [RHEA:22168]
